L-phenylalanine degradation in Streptomyces eurocidicus

Class: Amino-acid degradation. Proteins placed by automatic annotation (unreviewed entries).

Sub-pathway: acetoacetate and fumarate from L-phenylalanine
Step 4 of 6: homogentisate 1,2-dioxygenase (EC 1.13.11.5). Genes: hmgA (AF335_32025, A0A2N8NMI8)
  homogentisate + O2 = 4-maleylacetoacetate + H(+) [RHEA:15449]

Not placed at a step:
Other members. Genes: AF335_22165 (A0A2N8NS39)
